One subsystem of EMBL GEMs Brachybacterium muris UCD AY4, a genome-scale metabolic model of Brachybacterium muris UCD AY4: 12 reactions and 15 genes.
The model file names no subsystems; reactions are grouped by the subsystem or pathway that their identifiers have in BiGG, VMH, KEGG or MetaCyc, so a group may be only a fragment of its pathway.

- L-Aspartate + ATP ⇌ 4-Phospho-L-aspartate + ADP in the cytosol. Aspartate kinase (EC 2.7.2.4), encoded by WP_017823132.1.
- L-Aspartate 4-semialdehyde + Nicotinamide adenine dinucleotide phosphate + Phosphate ⇌ 4-Phospho-L-aspartate + H+ + Nicotinamide adenine dinucleotide phosphate - reduced in the cytosol. Aspartate-semialdehyde dehydrogenase (EC 1.2.1.11), encoded by WP_017823133.1.
- L-Homoserine + Nicotinamide adenine dinucleotide phosphate ⇌ L-Aspartate 4-semialdehyde + H+ + Nicotinamide adenine dinucleotide phosphate - reduced in the cytosol. Homoserine dehydrogenase (NADPH) (EC 1.1.1.3), encoded by WP_017823890.1.
- L-Aspartate 4-semialdehyde + Pyruvate → 2,3-Dihydrodipicolinate + H+ + 2 H2O in the cytosol. Dihydrodipicolinate synthase, encoded by WP_017822768.1.
- 2,3-Dihydrodipicolinate + H+ + Nicotinamide adenine dinucleotide phosphate - reduced → Nicotinamide adenine dinucleotide phosphate + 2,3,4,5-Tetrahydrodipicolinate in the cytosol. Dihydrodipicolinate reductase (NADPH) (EC 1.3.1.26), encoded by WP_017822775.1.
- H2O + Succinyl-CoA + 2,3,4,5-Tetrahydrodipicolinate → Coenzyme A + N-Succinyl-2-L-amino-6-oxoheptanedioate in the cytosol. Tetrahydrodipicolinate succinylase (EC 2.3.1.117), encoded by WP_017822694.1.
- 2-Oxoglutarate + N-Succinyl-LL-2,6-diaminoheptanedioate ⇌ L-Glutamate + N-Succinyl-2-L-amino-6-oxoheptanedioate in the cytosol. Succinyldiaminopimelate transaminase (EC 2.6.1.17), encoded by WP_017822702.1 or WP_017823024.1.
- ATP + L-Homoserine → ADP + H+ + O-Phospho-L-homoserine in the cytosol. Homoserine kinase (EC 2.7.1.39), encoded by WP_017823892.1.
- H2O + O-Phospho-L-homoserine → Phosphate + L-Threonine in the cytosol. Threonine synthase (EC 4.2.3.1), encoded by WP_017823891.1.
- H2O + N-Succinyl-LL-2,6-diaminoheptanedioate → LL-2,6-Diaminoheptanedioate + Succinate in the cytosol. Succinyl-diaminopimelate desuccinylase (EC 3.5.1.18), encoded by WP_017822690.1 or WP_017824766.1.
- LL-2,6-Diaminoheptanedioate ⇌ Meso-2,6-Diaminoheptanedioate in the cytosol. Diaminopimelate epimerase (EC 5.1.1.7), encoded by WP_017822756.1.
- Meso-2,6-Diaminoheptanedioate + H+ → CO2 + L-Lysine in the cytosol. Diaminopimelate decarboxylase (EC 4.1.1.20), encoded by WP_017823889.1 or WP_017824726.1.

Genes: WP_017823133.1, WP_017823132.1, WP_017823889.1, WP_017824726.1, WP_017822756.1, WP_017822775.1, WP_017822768.1, WP_017823890.1, WP_017823892.1, WP_017822690.1, WP_017824766.1, WP_017822702.1, WP_017823024.1, WP_017822694.1, WP_017823891.1

Subsystem: Threonine and Lysine Metabolism